A KEGG organism pathway
Organism: Capricornis sumatraensis (Sumatran serow) (Eukaryotes > Animals > Mammals > Artiodactyla)
Derived from the reference map by orthology, which does not show that the pathway is active here.

## Genes
* DHFR (138085237): dihydrofolate reductase [K00287; EC 1.5.1.3]
* MTHFD1 (138073668): methylenetetrahydrofolate dehydrogenase (NADP+) / methenyltetrahydrofolate cyclohydrolase / formyltetrahydrofolate synthetase [K00288; EC 1.5.1.5, 3.5.4.9, 6.3.4.3]
* 138072793: betaine-homocysteine S-methyltransferase [K00544; EC 2.1.1.5]
* BHMT2 (138072897): homocysteine S-methyltransferase [K00547; EC 2.1.1.10]
* MTR (138087678): 5-methyltetrahydrofolate--homocysteine methyltransferase [K00548; EC 2.1.1.13]
* 138070213: thymidylate synthase [K00560; EC 2.1.1.45]
* TYMS (138097652): thymidylate synthase [K00560; EC 2.1.1.45]
* SHMT2 (138077727): glycine hydroxymethyltransferase [K00600; EC 2.1.2.1]
* SHMT1 (138082795): glycine hydroxymethyltransferase [K00600; EC 2.1.2.1]
* FPGS (138080106): folylpolyglutamate synthase [K01930; EC 6.3.2.17]
* MTHFS (138095231): 5-formyltetrahydrofolate cyclo-ligase [K01934; EC 6.3.3.2]
* SLCO1B3 (138078958): solute carrier organic anion transporter family, member 1B [K05043]
* ABCC1 (138076176): ATP-binding cassette, subfamily C (CFTR/MRP), member 1 [K05665; EC 7.6.2.3]
* ABCC2 (138070375): ATP-binding cassette, subfamily C (CFTR/MRP), member 2 [K05666]
* ABCC3 (138083730): ATP-binding cassette, subfamily C (CFTR/MRP), member 3 [K05667]
* ABCC5 (138087244): ATP-binding cassette, subfamily C (CFTR/MRP), member 5 [K05668]
* ABCG2 (138082430): ATP-binding cassette, subfamily G (WHITE), member 2 [K05681]
* 138083415: MFS transporter, OCT family, solute carrier family 22 (organic anion transporter), member 6 [K08203]
* SLC22A6 (138083589): MFS transporter, OCT family, solute carrier family 22 (organic anion transporter), member 6 [K08203]
* SLC22A8 (138084225): MFS transporter, OCT family, solute carrier family 22 (organic anion transporter), member 8 [K08205]
* SLCO2B1 (138092352): solute carrier organic anion transporter family, member 2B [K14352]
* FOLH1 (138082623): glutamate carboxypeptidase II (folate hydrolase 1) [K14592; EC 3.4.17.21]
* SLC19A1 (138085054): solute carrier family 19 (folate transporter), member 1 [K14609]
* SLC46A1 (138083102): MFS transporter, PCFT/HCP family, solute carrier family 46 (folate transporter), member 1 [K14613]
* MTHFR (138090547): methylenetetrahydrofolate reductase (NADPH) [K25004; EC 1.5.1.53]

Name of this pathway: Folate transport and metabolism - Capricornis sumatraensis (Sumatran serow)
KEGG pathway csum04981
Class: Organismal Systems > Digestive system
